# Oropetium_20150105_18139 targets (part 1 of 2)

Organism: Oropetium thomaeum
Source: PlantRegMap
Method: promoter scan with the factor's binding motif, no further support

Genes with the motif in their promoter (1215):
Oropetium_20150105_23676, Oropetium_20150105_25720, Oropetium_20150105_14824, Oropetium_20150105_05277, Oropetium_20150105_22644, Oropetium_20150105_23772, Oropetium_20150105_11641, Oropetium_20150105_04897, Oropetium_20150105_03947, Oropetium_20150105_24871, Oropetium_20150105_12246, Oropetium_20150105_19274, Oropetium_20150105_13183, Oropetium_20150105_10422, Oropetium_20150105_07540, Oropetium_20150105_07417, Oropetium_20150105_08949, Oropetium_20150105_16023, Oropetium_20150105_26553, Oropetium_20150105_18496, Oropetium_20150105_19014, Oropetium_20150105_04564, Oropetium_20150105_25202, Oropetium_20150105_09210, Oropetium_20150105_25903,
Oropetium_20150105_06201, Oropetium_20150105_18935, Oropetium_20150105_06233, Oropetium_20150105_15181, Oropetium_20150105_06013, Oropetium_20150105_26438, Oropetium_20150105_03498, Oropetium_20150105_05074, Oropetium_20150105_11777, Oropetium_20150105_10487, Oropetium_20150105_02018, Oropetium_20150105_16382, Oropetium_20150105_10681, Oropetium_20150105_01878, Oropetium_20150105_04923, Oropetium_20150105_07514, Oropetium_20150105_24581, Oropetium_20150105_03824, Oropetium_20150105_21151, Oropetium_20150105_27464, Oropetium_20150105_17073, Oropetium_20150105_04027, Oropetium_20150105_03539, Oropetium_20150105_16359, Oropetium_20150105_26342,
Oropetium_20150105_11145, Oropetium_20150105_09710, Oropetium_20150105_17927, Oropetium_20150105_08959, Oropetium_20150105_00211, Oropetium_20150105_15579, Oropetium_20150105_09120, Oropetium_20150105_03974, Oropetium_20150105_08683, Oropetium_20150105_02621, Oropetium_20150105_19533, Oropetium_20150105_11105, Oropetium_20150105_27438, Oropetium_20150105_14116, Oropetium_20150105_17020, Oropetium_20150105_25864, Oropetium_20150105_10032, Oropetium_20150105_27990, Oropetium_20150105_21390, Oropetium_20150105_25174, Oropetium_20150105_03446, Oropetium_20150105_13180, Oropetium_20150105_25483, Oropetium_20150105_15721, Oropetium_20150105_06137,
Oropetium_20150105_04779, Oropetium_20150105_13208, Oropetium_20150105_00138, Oropetium_20150105_08411, Oropetium_20150105_00040, Oropetium_20150105_17631, Oropetium_20150105_26103, Oropetium_20150105_02836, Oropetium_20150105_23752, Oropetium_20150105_21609, Oropetium_20150105_02167, Oropetium_20150105_00552, Oropetium_20150105_17721, Oropetium_20150105_23202, Oropetium_20150105_13424, Oropetium_20150105_03150, Oropetium_20150105_04235, Oropetium_20150105_26552, Oropetium_20150105_23478, Oropetium_20150105_17789, Oropetium_20150105_26104, Oropetium_20150105_05731, Oropetium_20150105_24920, Oropetium_20150105_02106, Oropetium_20150105_19646,
Oropetium_20150105_22263, Oropetium_20150105_20686, Oropetium_20150105_00233, Oropetium_20150105_18923, Oropetium_20150105_00015, Oropetium_20150105_19881, Oropetium_20150105_09790, Oropetium_20150105_20959, Oropetium_20150105_17559, Oropetium_20150105_13600, Oropetium_20150105_15378, Oropetium_20150105_16877, Oropetium_20150105_25586, Oropetium_20150105_27597, Oropetium_20150105_13203, Oropetium_20150105_17860, Oropetium_20150105_10003, Oropetium_20150105_08537, Oropetium_20150105_27131, Oropetium_20150105_23731, Oropetium_20150105_19548, Oropetium_20150105_02563, Oropetium_20150105_09529, Oropetium_20150105_26248, Oropetium_20150105_07561,
Oropetium_20150105_07030, Oropetium_20150105_09588, Oropetium_20150105_14390, Oropetium_20150105_09983, Oropetium_20150105_22850, Oropetium_20150105_22993, Oropetium_20150105_04026, Oropetium_20150105_06899, Oropetium_20150105_17720, Oropetium_20150105_05456, Oropetium_20150105_03970, Oropetium_20150105_10292, Oropetium_20150105_13411, Oropetium_20150105_01102, Oropetium_20150105_11447, Oropetium_20150105_26693, Oropetium_20150105_23041, Oropetium_20150105_01137, Oropetium_20150105_10682, Oropetium_20150105_24774, Oropetium_20150105_05301, Oropetium_20150105_04251, Oropetium_20150105_19179, Oropetium_20150105_10958, Oropetium_20150105_12226,
Oropetium_20150105_26510, Oropetium_20150105_15408, Oropetium_20150105_22450, Oropetium_20150105_09428, Oropetium_20150105_13121, Oropetium_20150105_24346, Oropetium_20150105_18372, Oropetium_20150105_27103, Oropetium_20150105_17037, Oropetium_20150105_10122, Oropetium_20150105_00440, Oropetium_20150105_02412, Oropetium_20150105_27310, Oropetium_20150105_25218, Oropetium_20150105_00092, Oropetium_20150105_24336, Oropetium_20150105_14912, Oropetium_20150105_20439, Oropetium_20150105_17801, Oropetium_20150105_09506, Oropetium_20150105_05076, Oropetium_20150105_21691, Oropetium_20150105_19549, Oropetium_20150105_19783, Oropetium_20150105_24351,
Oropetium_20150105_28159, Oropetium_20150105_16433, Oropetium_20150105_12804, Oropetium_20150105_26049, Oropetium_20150105_06956, Oropetium_20150105_24872, Oropetium_20150105_19538, Oropetium_20150105_03672, Oropetium_20150105_13884, Oropetium_20150105_28270, Oropetium_20150105_07778, Oropetium_20150105_06215, Oropetium_20150105_09027, Oropetium_20150105_04587, Oropetium_20150105_03675, Oropetium_20150105_09158, Oropetium_20150105_14647, Oropetium_20150105_18647, Oropetium_20150105_08346, Oropetium_20150105_18706, Oropetium_20150105_09121, Oropetium_20150105_12957, Oropetium_20150105_19681, Oropetium_20150105_08664, Oropetium_20150105_02286,
Oropetium_20150105_10031, Oropetium_20150105_26163, Oropetium_20150105_10530, Oropetium_20150105_19720, Oropetium_20150105_14646, Oropetium_20150105_25667, Oropetium_20150105_20047, Oropetium_20150105_21546, Oropetium_20150105_25171, Oropetium_20150105_13133, Oropetium_20150105_24264, Oropetium_20150105_20333, Oropetium_20150105_09006, Oropetium_20150105_04334, Oropetium_20150105_16678, Oropetium_20150105_18279, Oropetium_20150105_24995, Oropetium_20150105_06394, Oropetium_20150105_24794, Oropetium_20150105_24164, Oropetium_20150105_09209, Oropetium_20150105_12326, Oropetium_20150105_03080, Oropetium_20150105_24969, Oropetium_20150105_12824,
Oropetium_20150105_24411, Oropetium_20150105_26296, Oropetium_20150105_13024, Oropetium_20150105_16523, Oropetium_20150105_02850, Oropetium_20150105_07461, Oropetium_20150105_15488, Oropetium_20150105_21194, Oropetium_20150105_00771, Oropetium_20150105_25052, Oropetium_20150105_18325, Oropetium_20150105_24750, Oropetium_20150105_23162, Oropetium_20150105_03463, Oropetium_20150105_10306, Oropetium_20150105_08123, Oropetium_20150105_01522, Oropetium_20150105_00770, Oropetium_20150105_23857, Oropetium_20150105_25576, Oropetium_20150105_23756, Oropetium_20150105_15126, Oropetium_20150105_09750, Oropetium_20150105_15377, Oropetium_20150105_25179,
Oropetium_20150105_08539, Oropetium_20150105_02697, Oropetium_20150105_26071, Oropetium_20150105_11172, Oropetium_20150105_14407, Oropetium_20150105_00018, Oropetium_20150105_27454, Oropetium_20150105_14902, Oropetium_20150105_26618, Oropetium_20150105_15383, Oropetium_20150105_27369, Oropetium_20150105_07321, Oropetium_20150105_13783, Oropetium_20150105_28363, Oropetium_20150105_14358, Oropetium_20150105_09724, Oropetium_20150105_19668, Oropetium_20150105_20917, Oropetium_20150105_09270, Oropetium_20150105_21281, Oropetium_20150105_00926, Oropetium_20150105_10865, Oropetium_20150105_27768, Oropetium_20150105_19917, Oropetium_20150105_08872,
Oropetium_20150105_11392, Oropetium_20150105_03748, Oropetium_20150105_16097, Oropetium_20150105_11675, Oropetium_20150105_20407, Oropetium_20150105_05412, Oropetium_20150105_00456, Oropetium_20150105_13497, Oropetium_20150105_04534, Oropetium_20150105_24457, Oropetium_20150105_20514, Oropetium_20150105_03877, Oropetium_20150105_08145, Oropetium_20150105_21603, Oropetium_20150105_28201, Oropetium_20150105_04735, Oropetium_20150105_14868, Oropetium_20150105_12951, Oropetium_20150105_24639, Oropetium_20150105_13171, Oropetium_20150105_02596, Oropetium_20150105_00406, Oropetium_20150105_15677, Oropetium_20150105_27988, Oropetium_20150105_03908,
Oropetium_20150105_26920, Oropetium_20150105_15345, Oropetium_20150105_17205, Oropetium_20150105_15131, Oropetium_20150105_04431, Oropetium_20150105_25945, Oropetium_20150105_27998, Oropetium_20150105_06720, Oropetium_20150105_18301, Oropetium_20150105_14140, Oropetium_20150105_24746, Oropetium_20150105_11161, Oropetium_20150105_26996, Oropetium_20150105_24349, Oropetium_20150105_13646, Oropetium_20150105_26873, Oropetium_20150105_17750, Oropetium_20150105_02706, Oropetium_20150105_01086, Oropetium_20150105_12006, Oropetium_20150105_04545, Oropetium_20150105_05247, Oropetium_20150105_15158, Oropetium_20150105_27111, Oropetium_20150105_00065,
Oropetium_20150105_28364, Oropetium_20150105_06116, Oropetium_20150105_18207, Oropetium_20150105_27663, Oropetium_20150105_08984, Oropetium_20150105_04628, Oropetium_20150105_08179, Oropetium_20150105_09471, Oropetium_20150105_18666, Oropetium_20150105_11671, Oropetium_20150105_23055, Oropetium_20150105_26483, Oropetium_20150105_12362, Oropetium_20150105_23252, Oropetium_20150105_24518, Oropetium_20150105_11586, Oropetium_20150105_15763, Oropetium_20150105_02011, Oropetium_20150105_16537, Oropetium_20150105_15855, Oropetium_20150105_02590, Oropetium_20150105_21053, Oropetium_20150105_24275, Oropetium_20150105_20337, Oropetium_20150105_11956,
Oropetium_20150105_06942, Oropetium_20150105_27584, Oropetium_20150105_04722, Oropetium_20150105_07201, Oropetium_20150105_02324, Oropetium_20150105_23821, Oropetium_20150105_16898, Oropetium_20150105_17834, Oropetium_20150105_09490, Oropetium_20150105_18063, Oropetium_20150105_27840, Oropetium_20150105_10063, Oropetium_20150105_25548, Oropetium_20150105_20969, Oropetium_20150105_28349, Oropetium_20150105_27451, Oropetium_20150105_17035, Oropetium_20150105_18750, Oropetium_20150105_19729, Oropetium_20150105_22929, Oropetium_20150105_12549, Oropetium_20150105_17766, Oropetium_20150105_01876, Oropetium_20150105_25596, Oropetium_20150105_16840,
Oropetium_20150105_23321, Oropetium_20150105_08392, Oropetium_20150105_24916, Oropetium_20150105_26923, Oropetium_20150105_11007, Oropetium_20150105_10926, Oropetium_20150105_10827, Oropetium_20150105_07493, Oropetium_20150105_20354, Oropetium_20150105_25359, Oropetium_20150105_01369, Oropetium_20150105_00871, Oropetium_20150105_15800, Oropetium_20150105_16429, Oropetium_20150105_09094, Oropetium_20150105_14072, Oropetium_20150105_06377, Oropetium_20150105_07525, Oropetium_20150105_23620, Oropetium_20150105_17841, Oropetium_20150105_04538, Oropetium_20150105_23316, Oropetium_20150105_25363, Oropetium_20150105_26784, Oropetium_20150105_14342,
Oropetium_20150105_08953, Oropetium_20150105_26611, Oropetium_20150105_25057, Oropetium_20150105_04623, Oropetium_20150105_21809, Oropetium_20150105_03822, Oropetium_20150105_05911, Oropetium_20150105_18183, Oropetium_20150105_07580, Oropetium_20150105_22509, Oropetium_20150105_19318, Oropetium_20150105_02123, Oropetium_20150105_04095, Oropetium_20150105_23956, Oropetium_20150105_27292, Oropetium_20150105_23640, Oropetium_20150105_07426, Oropetium_20150105_15895, Oropetium_20150105_11224, Oropetium_20150105_20344, Oropetium_20150105_00715, Oropetium_20150105_03515, Oropetium_20150105_12111, Oropetium_20150105_05021, Oropetium_20150105_02994,
Oropetium_20150105_15277, Oropetium_20150105_01567, Oropetium_20150105_10721, Oropetium_20150105_09564, Oropetium_20150105_00219, Oropetium_20150105_21978, Oropetium_20150105_25570, Oropetium_20150105_18648, Oropetium_20150105_03083, Oropetium_20150105_00241, Oropetium_20150105_03879, Oropetium_20150105_09301, Oropetium_20150105_06550, Oropetium_20150105_02620, Oropetium_20150105_26328, Oropetium_20150105_00423, Oropetium_20150105_12560, Oropetium_20150105_00838, Oropetium_20150105_21241, Oropetium_20150105_25098, Oropetium_20150105_08635, Oropetium_20150105_01349, Oropetium_20150105_19547, Oropetium_20150105_24256, Oropetium_20150105_06140,
Oropetium_20150105_18303, Oropetium_20150105_24114, Oropetium_20150105_12312, Oropetium_20150105_15496, Oropetium_20150105_13954, Oropetium_20150105_15335, Oropetium_20150105_13571, Oropetium_20150105_00375, Oropetium_20150105_00492, Oropetium_20150105_05109, Oropetium_20150105_23425, Oropetium_20150105_26014, Oropetium_20150105_08585, Oropetium_20150105_22211, Oropetium_20150105_01030, Oropetium_20150105_02238, Oropetium_20150105_27759, Oropetium_20150105_27069, Oropetium_20150105_26531, Oropetium_20150105_15595, Oropetium_20150105_25850, Oropetium_20150105_17096, Oropetium_20150105_04879, Oropetium_20150105_19532, Oropetium_20150105_00891,
Oropetium_20150105_10848, Oropetium_20150105_14328, Oropetium_20150105_25579, Oropetium_20150105_01604, Oropetium_20150105_02957, Oropetium_20150105_17669, Oropetium_20150105_20503, Oropetium_20150105_21450, Oropetium_20150105_27881, Oropetium_20150105_20278, Oropetium_20150105_08296, Oropetium_20150105_25254, Oropetium_20150105_22822, Oropetium_20150105_25706, Oropetium_20150105_21172, Oropetium_20150105_27364, Oropetium_20150105_01284, Oropetium_20150105_21334, Oropetium_20150105_23925, Oropetium_20150105_09435, Oropetium_20150105_12160, Oropetium_20150105_26424, Oropetium_20150105_17692, Oropetium_20150105_04702, Oropetium_20150105_24905,
Oropetium_20150105_28238, Oropetium_20150105_03406, Oropetium_20150105_26984, Oropetium_20150105_10363, Oropetium_20150105_11689, Oropetium_20150105_28202, Oropetium_20150105_00305, Oropetium_20150105_10768, Oropetium_20150105_08840, Oropetium_20150105_04230, Oropetium_20150105_23955, Oropetium_20150105_00634, Oropetium_20150105_23655, Oropetium_20150105_07841, Oropetium_20150105_16104, Oropetium_20150105_24043, Oropetium_20150105_11597, Oropetium_20150105_10380, Oropetium_20150105_01046, Oropetium_20150105_15478, Oropetium_20150105_23798, Oropetium_20150105_07130, Oropetium_20150105_07753, Oropetium_20150105_14069, Oropetium_20150105_28437,
Oropetium_20150105_11784, Oropetium_20150105_28077, Oropetium_20150105_05888, Oropetium_20150105_27038, Oropetium_20150105_16545, Oropetium_20150105_19152, Oropetium_20150105_14505, Oropetium_20150105_03101, Oropetium_20150105_21512, Oropetium_20150105_04810, Oropetium_20150105_11599, Oropetium_20150105_10593, Oropetium_20150105_27007, Oropetium_20150105_16399, Oropetium_20150105_15364, Oropetium_20150105_23813, Oropetium_20150105_03502, Oropetium_20150105_13457, Oropetium_20150105_19387, Oropetium_20150105_20615, Oropetium_20150105_10801, Oropetium_20150105_02002, Oropetium_20150105_07200, Oropetium_20150105_18674, Oropetium_20150105_18460,
Oropetium_20150105_13359, Oropetium_20150105_16804, Oropetium_20150105_26361, Oropetium_20150105_17880, Oropetium_20150105_25672, Oropetium_20150105_15955, Oropetium_20150105_05341, Oropetium_20150105_00073, Oropetium_20150105_06183, Oropetium_20150105_00908, Oropetium_20150105_06952, Oropetium_20150105_04979, Oropetium_20150105_06136, Oropetium_20150105_11822, Oropetium_20150105_21608, Oropetium_20150105_13865, Oropetium_20150105_23634, Oropetium_20150105_22068, Oropetium_20150105_01692, Oropetium_20150105_04430, Oropetium_20150105_22865, Oropetium_20150105_10360, Oropetium_20150105_21268, Oropetium_20150105_10092, Oropetium_20150105_11267,
Oropetium_20150105_06773, Oropetium_20150105_11344, Oropetium_20150105_26339, Oropetium_20150105_03563, Oropetium_20150105_04089, Oropetium_20150105_20744, Oropetium_20150105_14838, Oropetium_20150105_04523, Oropetium_20150105_24921, Oropetium_20150105_06018, Oropetium_20150105_22411, Oropetium_20150105_08528, Oropetium_20150105_05340, Oropetium_20150105_01256, Oropetium_20150105_24066, Oropetium_20150105_01693, Oropetium_20150105_06141, Oropetium_20150105_17545, Oropetium_20150105_07132, Oropetium_20150105_07707, Oropetium_20150105_12832, Oropetium_20150105_14983, Oropetium_20150105_15428, Oropetium_20150105_00261, Oropetium_20150105_14611,
Oropetium_20150105_03187, Oropetium_20150105_19680, Oropetium_20150105_26509, Oropetium_20150105_03703, Oropetium_20150105_26060, Oropetium_20150105_25370, Oropetium_20150105_06095, Oropetium_20150105_03106, Oropetium_20150105_24676, Oropetium_20150105_23314, Oropetium_20150105_14167, Oropetium_20150105_16946, Oropetium_20150105_11189, Oropetium_20150105_27958, Oropetium_20150105_15491, Oropetium_20150105_25940, Oropetium_20150105_16466, Oropetium_20150105_17831, Oropetium_20150105_10364, Oropetium_20150105_21240, Oropetium_20150105_08813, Oropetium_20150105_26130, Oropetium_20150105_11423, Oropetium_20150105_12151, Oropetium_20150105_04629
